Carbohydrates and related molecules in Empedobacter brevis NBRC 14943 ATCC 43319
Subsystem of EMBL GEMs Empedobacter brevis NBRC 14943 ATCC 43319, a genome-scale metabolic model of Empedobacter brevis NBRC 14943 ATCC 43319. It holds 4 reactions and 4 genes.
The model file names no subsystems; reactions are grouped by the subsystem or pathway that their identifiers have in BiGG, VMH, KEGG or MetaCyc, so a group may be only a fragment of its pathway.

reaction | equation | compartment | EC | gene rule | PMID
ALDD3: Aldehyde dehydrogenase  propanal  NAD | H2O + NAD+ + Propanal → 2 H+ + NADH + Propionate (n-C3:0) | cytosol | - | H277_RS0102910 or H277_RS0104865 | -
ARABRr: Arabinose reductase | L-Arabinose + H+ + NADPH ⇌ NADP+ + L Arabinitol | cytosol | 1.1.1.2, 1.1.1.21 | H277_RS0102820 | -
FORAMD | H2O + Formamide → Formate + Ammonium | cytosol | 3.5.1.49 | - | -
PGMT_B: B phosphoglucomutase | Beta D glucose 6 phosphate ⇌ Beta D Glucose 1 phosphate | cytosol | 5.4.2.6 | pgmB | -